Biosynthesis of various antibiotics - Corynebacterium kalinowskii
KEGG pathway ckw00998
Organism: Corynebacterium kalinowskii (Prokaryotes > Bacteria > Actinomycetota > Corynebacterium)
Projected from a reference pathway through KEGG orthologs, so not all of it need apply to this organism.
Class: Metabolism > Biosynthesis of other secondary metabolites

## Reactions
Anthraniloyl-CoA => 2-Methylquinolin-4-ol. Anthraniloyl-CoA + 2 Malonyl-CoA <=> 2-Methylquinolin-4-ol + 3 CO2 + 3 CoA (R12049, EC 2.3.1.-). Catalysed by acyl carrier protein: acpM (CKALI_03780).
O-Phospho-L-serine => N-[(2S)-2-Amino-2-carboxyethyl]-L-glutamate. O-Phospho-L-serine + L-Glutamate <=> N-[(2S)-2-Amino-2-carboxyethyl]-L-glutamate + Orthophosphate (R11705, EC 2.5.1.140). Catalysed by N-(2-amino-2-carboxyethyl)-L-glutamate synthase: sbnA (CKALI_00030).
